Nucleotide Salvage Pathway in Oceanisphaera profunda SM1222
Subsystem of EMBL GEMs Oceanisphaera profunda SM1222, a genome-scale metabolic model of Oceanisphaera profunda SM1222. It holds 86 reactions and 59 genes.
The model file names no subsystems; reactions are grouped by the subsystem or pathway that their identifiers have in BiGG, VMH, KEGG or MetaCyc, so a group may be only a fragment of its pathway.

reaction | equation | compartment | EC | gene rule | PMID
Adenylate kinase | AMP + ATP <=> 2 ADP | cytosol | 2.7.4.3 | WP_087034503.1 | -
Adentylate kinase (GTP) | AMP + GTP <=> ADP + GDP | cytosol | 2.7.4.4 | WP_087034503.1 | -
Adenylate cyclase | ATP => CAMP + Diphosphate | cytosol | 4.6.1.1 | WP_087036036.1 or WP_087037493.1 | -
3',5'-cyclic-nucleotide phosphodiesterase | CAMP + H2O => AMP + H+ | cytosol | 3.1.4.53 | WP_087038800.1 | -
Ap4A synthetase | 2 ATP + H+ => P1,P4-Bis(5'-adenosyl) tetraphosphate + Diphosphate | cytosol | 2.7.7 | WP_087035127.1 | -
Ap4A hydrolase | P1,P4-Bis(5'-adenosyl) tetraphosphate + H2O => 2 ADP + 2 H+ | cytosol | 3.6.1.41 | WP_087037268.1 | -
ATP amine hydrolysis (spontaneous) | ATP + H+ + H2O => ITP + Ammonium | cytosol | 3.5.4.18 | none (spontaneous) | -
Adentylate kinase (ITP) | AMP + ITP <=> ADP + IDP | cytosol | - | WP_087034503.1 | -
Nucleoside-triphosphatase (ITP) | H2O + ITP => H+ + IDP + Phosphate | cytosol | 3.6.1.5 | WP_087037230.1 or WP_087037952.1 | -
Nucleoside triphosphate pyrophosphorylase (itp) | H2O + ITP => H+ + IMP + Diphosphate | cytosol | 3.6.1.8 | WP_087035141.1 | -
5'-nucleotidase (IMP) | H2O + IMP => Inosine + Phosphate | cytosol | 3.1.3.5 | WP_087035079.1 | -
Purine-nucleoside phosphorylase (Inosine) | Inosine + Phosphate <=> Hypoxanthine + Alpha-D-Ribose 1-phosphate | cytosol | 2.4.2.15 | WP_087037147.1 | -
Hypoxanthine dehydrogenase | H2O + Hypoxanthine + NAD+ => H+ + NADH + Xanthine | cytosol | 1.17.1.4 | WP_087035242.1 and WP_087035245.1 | -
Purine-nucleoside phosphorylase (Xanthosine) | Phosphate + Xanthosine <=> Alpha-D-Ribose 1-phosphate + Xanthine | cytosol | 2.4.2.1 | WP_087037147.1 | -
Purine-nucleoside phosphorylase (Adenosine) | Adenosine + Phosphate <=> Adenine + Alpha-D-Ribose 1-phosphate | cytosol | 2.4.2.1 | WP_087037147.1 | -
Adenine phosphoribosyltransferase | Adenine + 5-Phospho-alpha-D-ribose 1-diphosphate => AMP + Diphosphate | cytosol | 2.4.2.8 | WP_087034426.1 | -
Purine-nucleoside phosphorylase (Deoxyadenosine) | Deoxyadenosine + Phosphate <=> 2-Deoxy-D-ribose 1-phosphate + Adenine | cytosol | 2.4.2.1 | WP_087037147.1 | -
Deoxyuridine phosphorylase | Deoxyuridine + Phosphate <=> 2-Deoxy-D-ribose 1-phosphate + Uracil | cytosol | 2.4.2.4 | WP_087037147.1 | -
Purine-nucleoside phosphorylase (Deoxyguanosine) | Deoxyguanosine + Phosphate <=> 2-Deoxy-D-ribose 1-phosphate + Guanine | cytosol | 2.4.2.4 | WP_087037147.1 | -
Purine-nucleoside phosphorylase (Deoxyinosine) | Deoxyinosine + Phosphate <=> 2-Deoxy-D-ribose 1-phosphate + Hypoxanthine | cytosol | 2.4.2.4 | WP_087037147.1 | -
Thymidine phosphorylase | Phosphate + Thymidine <=> 2-Deoxy-D-ribose 1-phosphate + Thymine | cytosol | 2.4.2.4 | - | -
Hypoxanthine phosphoribosyltransferase (Hypoxanthine) | Hypoxanthine + 5-Phospho-alpha-D-ribose 1-diphosphate => IMP + Diphosphate | cytosol | 2.4.2.8 | WP_087035400.1 or WP_087037597.1 | -
Guanine deaminase | Guanine + H+ + H2O => Ammonium + Xanthine | cytosol | 3.5.4.3 | WP_087035238.1 or WP_087035509.1 | -
Xanthine dehydrogenase | H2O + NAD+ + Xanthine => H+ + NADH + Urate | cytosol | 1.17.1.4 | WP_087035242.1 and WP_087035245.1 | -
Xanthine phosphoribosyltransferase | 5-Phospho-alpha-D-ribose 1-diphosphate + Xanthine => Diphosphate + Xanthosine 5'-phosphate | cytosol | 2.4.2.8 | WP_087037597.1 | -
5'-nucleotidase (XMP) | H2O + Xanthosine 5'-phosphate => Phosphate + Xanthosine | cytosol | 3.1.3.5 | WP_087035079.1 or WP_087038300.1 | -
Guanine phosphoribosyltransferase | Guanine + 5-Phospho-alpha-D-ribose 1-diphosphate => GMP + Diphosphate | cytosol | 2.4.2.8 | WP_087035400.1 or WP_087037597.1 | -
Guanylate kinase (GMP:ATP) | ATP + GMP <=> ADP + GDP | cytosol | 2.7.4.8 | WP_087036261.1 | -
5'-nucleotidase (GMP) | GMP + H2O => Guanosine + Phosphate | cytosol | 3.1.3.5 | WP_087035079.1 or WP_087038300.1 | -
Purine-nucleoside phosphorylase (Guanosine) | Guanosine + Phosphate <=> Guanine + Alpha-D-Ribose 1-phosphate | cytosol | 2.4.2.15 | WP_087037147.1 | -
Pyrimidine-nucleoside phosphorylase (uracil) | Phosphate + Uridine <=> Alpha-D-Ribose 1-phosphate + Uracil | cytosol | 2.4.2.3 | WP_087038160.1 | -
Uracil phosphoribosyltransferase | 5-Phospho-alpha-D-ribose 1-diphosphate + Uracil => Diphosphate + UMP | cytosol | 2.4.2.9 | WP_087037718.1 | -
5'-nucleotidase (UMP) | H2O + UMP => Phosphate + Uridine | cytosol | 3.1.3.5 | WP_087035079.1 or WP_087036312.1 or WP_087038300.1 | -
UMP kinase | ATP + UMP <=> ADP + UDP | cytosol | 2.7.4.4 | WP_087034845.1 | -
Cytosine deaminase | Cytosine + H+ + H2O => Ammonium + Uracil | cytosol | 3.5.4.1 | WP_087034773.1 or WP_087038424.1 | -
Diguanylate cyclase | 2 GTP => 2 Diphosphate + Cyclic diguanosine monophosphate | cytosol | - | WP_087034359.1 or WP_087034402.1 or WP_087034439.1 or WP_087034452.1 or WP_087034612.1 or WP_087034925.1 or WP_087035193.1 or WP_087036097.1 or WP_087036357.1 or WP_087036832.1 or WP_087036835.1 or WP_087038084.1 or WP_087038527.1 | -
GTP amine hydrolysis (spontaneous) | GTP + H+ + H2O => Ammonium + XTP | cytosol | - | none (spontaneous) | -
Nucleoside triphosphate pyrophosphorylase (xtp) | H2O + XTP => H+ + Diphosphate + Xanthosine 5'-phosphate | cytosol | 3.6.1.66 | WP_087035141.1 | -
Linear diguanylate phosphodiesterase | H2O + 5-Phosphoguanylyl(3->5)guanosine => 2 GMP + H+ | cytosol | - | - | -
Nucleoside-diphosphate kinase (ATP:GDP) | ATP + GDP <=> ADP + GTP | cytosol | 2.7.4.6 | WP_087034503.1 or WP_087034944.1 | -
Nucleoside-diphosphate kinase (ATP:UDP) | ATP + UDP <=> ADP + UTP | cytosol | 2.7.4.6 | WP_087034503.1 or WP_087034944.1 | -
Nucleoside triphosphate pyrophosphorylase (utp) | H2O + UTP => H+ + Diphosphate + UMP | cytosol | 3.6.1.8 | WP_087036962.1 | -
Nicotinate-nucleotide adenylyltransferase | ATP + H+ + Nicotinate D-ribonucleotide <=> Deamino-NAD+ + Diphosphate | cytosol | 2.7.7.18 | WP_087037659.1 | -
5'-nucleotidase (CMP) | CMP + H2O => Cytidine + Phosphate | cytosol | 3.1.3.91 | WP_087035079.1 or WP_087038300.1 | -
Cytidine deaminase | Cytidine + H+ + H2O => Ammonium + Uridine | cytosol | 3.5.4.5 | WP_087034423.1 | -
5'-nucleotidase (AMP) | AMP + H2O => Adenosine + Phosphate | cytosol | 3.1.3.5 | WP_087035079.1 or WP_087038300.1 | -
Adenosine deaminase | Adenosine + H+ + H2O => Inosine + Ammonium | cytosol | 3.5.4.4 | WP_087034392.1 or WP_087036132.1 | -
Adenosine kinase | Adenosine + ATP => ADP + AMP + H+ | cytosol | 2.7.1.74 | WP_087034503.1 | -
Nucleoside-triphosphatase (GTP) | GTP + H2O => GDP + H+ + Phosphate | cytosol | 3.6.5.6 | WP_087037230.1 | -
Nucleoside triphosphate pyrophosphorylase (gtp) | GTP + H2O => GMP + H+ + Diphosphate | cytosol | 3.6.1.8 | WP_087036962.1 or WP_087038627.1 | -
Nucleoside triphosphate pyrophosphorylase (atp) | ATP + H2O => AMP + H+ + Diphosphate | cytosol | 3.6.1.8 | WP_087036962.1 | -
Pyruvate kinase(2) | H+ + Phosphoenolpyruvate + UDP => Pyruvate + UTP | cytosol | 2.7.1.40 | - | -
Ribonucleoside-diphosphate reductase (ADP) | ADP + Reduced thioredoxin => DADP + H2O + Oxidized thioredoxin | cytosol | 1.17.4.1 | WP_087036513.1 or WP_087036637.1 or (WP_087034620.1 and WP_087034621.1) or (WP_087034620.1 and WP_087034621.1 and WP_087034972.1) or (WP_087034620.1 and WP_087034621.1 and WP_087036513.1) or (WP_087034620.1 and WP_087034621.1 and WP_087036637.1) | -
Deoxyadenylate kinase | ATP + DAMP <=> ADP + DADP | cytosol | 2.7.4.3 | WP_087034503.1 or WP_087035175.1 | -
Nucleoside-diphosphate kinase (ATP:dADP) | ATP + DADP <=> ADP + DATP | cytosol | 2.7.4.6 | WP_087034503.1 or WP_087034944.1 | -
DATP amine hydrolysis (spontaneous) | DATP + H+ + H2O => DITP + Ammonium | cytosol | - | none (spontaneous) | -
Nucleoside triphosphate pyrophosphorylase (ditp) | DITP + H2O => DIMP + H+ + Diphosphate | cytosol | 3.6.1.66 | WP_087035141.1 | -
5'-nucleotidase (dIMP) | DIMP + H2O => Deoxyinosine + Phosphate | cytosol | - | WP_087035079.1 or WP_087038230.1 | -
Nucleoside triphosphate pyrophosphorylase (datp) | DATP + H2O => DAMP + H+ + Diphosphate | cytosol | 3.6.1.19 | WP_087034790.1 or WP_087036962.1 | -
5'-nucleotidase (dAMP) | DAMP + H2O => Deoxyadenosine + Phosphate | cytosol | 3.1.3.89 | WP_087035079.1 or WP_087038230.1 or WP_087038300.1 | -
Deoxyadenosine deaminase | Deoxyadenosine + H+ + H2O => Deoxyinosine + Ammonium | cytosol | 3.5.4.4 | WP_087034392.1 or WP_087036132.1 | -
Ribonucleoside-diphosphate reductase (GDP) | GDP + Reduced thioredoxin => DGDP + H2O + Oxidized thioredoxin | cytosol | 1.17.4.1 | WP_087036513.1 or WP_087036637.1 or (WP_087034620.1 and WP_087034621.1) or (WP_087034620.1 and WP_087034621.1 and WP_087034972.1) or (WP_087034620.1 and WP_087034621.1 and WP_087036513.1) or (WP_087034620.1 and WP_087034621.1 and WP_087036637.1) | -
Deoxyguanylate kinase (dGMP:ATP) | ATP + DGMP <=> ADP + DGDP | cytosol | 2.7.4.8 | WP_087036261.1 | -
Nucleoside-diphosphate kinase (ATP:dGDP) | ATP + DGDP <=> ADP + DGTP | cytosol | 2.7.4.6 | WP_087034503.1 or WP_087034944.1 | -
Nucleoside triphosphate pyrophosphorylase (dgtp) | DGTP + H2O => DGMP + H+ + Diphosphate | cytosol | 3.6.1.19 | WP_087036962.1 or WP_087038627.1 | -
5'-nucleotidase (dGMP) | DGMP + H2O => Deoxyguanosine + Phosphate | cytosol | 3.1.3.89 | WP_087035079.1 or WP_087038230.1 or WP_087038300.1 | -
Ribonucleoside-diphosphate reductase (UDP) | Reduced thioredoxin + UDP => DUDP + H2O + Oxidized thioredoxin | cytosol | 1.17.4.1 | WP_087036513.1 or WP_087036637.1 or (WP_087034620.1 and WP_087034621.1) or (WP_087034620.1 and WP_087034621.1 and WP_087034972.1) or (WP_087034620.1 and WP_087034621.1 and WP_087036513.1) or (WP_087034620.1 and WP_087034621.1 and WP_087036637.1) | -
Nucleoside-diphosphate kinase (ATP:dUDP) | ATP + DUDP <=> ADP + DUTP | cytosol | 2.7.4.6 | WP_087034503.1 or WP_087034944.1 | -
DUTP diphosphatase | DUTP + H2O => DUMP + H+ + Diphosphate | cytosol | 3.6.1.23 | WP_087036281.1 | -
5'-nucleotidase (dUMP) | DUMP + H2O => Deoxyuridine + Phosphate | cytosol | 3.1.3.89 | WP_087035079.1 or WP_087036312.1 or WP_087038230.1 or WP_087038300.1 | -
Thymidylate synthase | DUMP + 5,10-Methylenetetrahydrofolate => 7,8-Dihydrofolate + DTMP | cytosol | 2.1.1.45 | WP_087036993.1 or WP_087038376.1 | -
DTMP kinase | ATP + DTMP <=> ADP + DTDP | cytosol | 2.7.4.9 | WP_087038495.1 | -
Nucleoside-diphosphate kinase (ATP:dTDP) | ATP + DTDP <=> ADP + DTTP | cytosol | 2.7.4.6 | WP_087034503.1 or WP_087034944.1 | -
Nucleoside triphosphate pyrophosphorylase (dttp) | DTTP + H2O => DTMP + H+ + Diphosphate | cytosol | 3.6.1.19 | WP_087036962.1 | -
5'-nucleotidase (dTMP) | DTMP + H2O => Phosphate + Thymidine | cytosol | 3.1.3.89 | WP_087035079.1 or WP_087036312.1 or WP_087038230.1 or WP_087038300.1 | -
Uridylate kinase (dUMP) | ATP + DUMP <=> ADP + DUDP | cytosol | 2.7.4.9 | WP_087034845.1 | -
Ribonucleoside-triphosphate reductase (ATP) (flavodoxin) | ATP + Flavodoxin (reduced) - obsolete => DATP + H2O + Flavodoxin (oxidized) - obsolete | cytosol | - | - | -
DCTP deaminase | DCTP + H+ + H2O => DUTP + Ammonium | cytosol | 3.5.4.13 | WP_087038457.1 | -
Deoxycytidine deaminase | Deoxycytidine + H+ + H2O => Deoxyuridine + Ammonium | cytosol | 3.5.4.5 | WP_087034423.1 | -
Nucleoside-diphosphate kinase (ATP:CDP) | ATP + CDP <=> ADP + CTP | cytosol | 2.7.4.6 | WP_087034503.1 or WP_087034944.1 | -
Nucleoside-triphosphatase (CTP) | CTP + H2O => CDP + H+ + Phosphate | cytosol | 3.6.1.5 | WP_087037230.1 | -
Ribonucleoside-diphosphate reductase (CDP) | CDP + Reduced thioredoxin => DCDP + H2O + Oxidized thioredoxin | cytosol | 1.17.4.1 | WP_087036513.1 or WP_087036637.1 or (WP_087034620.1 and WP_087034621.1) or (WP_087034620.1 and WP_087034621.1 and WP_087034972.1) or (WP_087034620.1 and WP_087034621.1 and WP_087036513.1) or (WP_087034620.1 and WP_087034621.1 and WP_087036637.1) | -
Nucleoside-diphosphate kinase (ATP:dCDP) | ATP + DCDP <=> ADP + DCTP | cytosol | 2.7.4.6 | WP_087034503.1 or WP_087034944.1 | -
Nucleoside triphosphate pyrophosphorylase (dctp) | DCTP + H2O => DCMP + H+ + Diphosphate | cytosol | 3.6.1.65 | WP_087036962.1 | -
5'-nucleotidase (dCMP) | DCMP + H2O => Deoxycytidine + Phosphate | cytosol | 3.1.3.89 | WP_087035079.1 or WP_087038230.1 or WP_087038300.1 | -
Nucleoside triphosphate pyrophosphorylase (ctp) | CTP + H2O => CMP + H+ + Diphosphate | cytosol | 3.6.1.8 | WP_087036962.1 | -